Glycerophospholipid metabolism in Haloarcula taiwanensis

Class: Membrane lipid metabolism. Proteins placed by automatic annotation (unreviewed entries).

Member: sn-glycerol-1-phosphate dehydrogenase (EC 1.1.1.261). Genes: egsA (BVU17_04515, A0A2H4ZWG1)
  sn-glycerol 1-phosphate + NADP(+) = dihydroxyacetone phosphate + NADPH + H(+) [RHEA:21416]
  sn-glycerol 1-phosphate + NAD(+) = dihydroxyacetone phosphate + NADH + H(+) [RHEA:21412]
Member: phosphoglycerol geranylgeranyltransferase (EC 2.5.1.41). Genes: BVU17_10680 (A0A2H4ZZU4)
  sn-glycerol 1-phosphate + (2E,6E,10E)-geranylgeranyl diphosphate = sn-3-O-(geranylgeranyl)glycerol 1-phosphate + diphosphate [RHEA:23404]
Member: CDP-2,3-bis-(O-geranylgeranyl)-sn-glycerol synthase (EC 2.7.7.67). Genes: carS (BVU17_01625, A0A2H4ZUZ2)
  2,3-bis-O-(geranylgeranyl)-sn-glycerol 1-phosphate + CTP + H(+) = CDP-2,3-bis-O-(geranylgeranyl)-sn-glycerol + diphosphate [RHEA:25690]
